Organism: Homo sapiens
Evidence: text mining, prediction, high-throughput screens or automatic expansion of pathway diagrams; not curated as such by hand

Text-mined or predicted regulation:
1. Transcription factors without a cited paper, each regulates transcription of [this gene product]: CTCF, FOXA1, GATA2 [PAZAR, DoRothEA confidence D]

Target: TRAV12-2
Identifier: A0A075B6T6
Protein name: T cell receptor alpha variable 12-2